Tryptophan biosynthesis

Organism: Malus domestica
Source: Plant Reactome R-MDO-1119494; GO: L-tryptophan biosynthetic process (GO:0000162)

Inferred computationally, by protein orthology, from the curated rice pathway; names of forms and residue numbers follow that pathway's proteins.

Part of: Amino acid biosynthesis

Steps in order:

Step 1: Anthranilate synthase
Reaction: L-Gln + chorismate -> L-Glu + PYR + anthranilate
Takes place in: chloroplast
Catalyst: anthranilate synthase, anthranilate synthase activity (EC 4.1.3.27)
Where:
  L-Gln = L-glutamine zwitterion
  chorismate = chorismic acid
  L-Glu = L-glutamate(1-)
  PYR = pyruvate
  anthranilate = anthranilic acid
  anthranilate synthase = complex of Homologues of anthranilate synthase alpha-subunit (Os03g0264400), Homologues of anthranilate synthase beta-subunit 1 (Os04g0463500)
  Homologues of anthranilate synthase alpha-subunit (Os03g0264400) = any of LOC103447659, MD11G0063700, MD07G0178300, MD11G0064000, LOC103455126
  Homologues of anthranilate synthase beta-subunit 1 (Os04g0463500) = any of LOC103429443, LOC103423839
Followed by: step 2

Step 2: Anthranilate phosphoribosyltransferase
Reaction: PRPP + anthranilate -> N-(5'-phosphoribosyl)-anthranilate + PPi
Takes place in: chloroplast
Catalyst: anthranilate phosphoribosyltransferase, anthranilate phosphoribosyltransferase activity (EC 2.4.2.18)
Where:
  PRPP = 5-O-phosphono-alpha-D-ribofuranosyl diphosphate
  N-(5'-phosphoribosyl)-anthranilate = N-(5-phospho-beta-D-ribosyl)anthranilic acid
  anthranilate phosphoribosyltransferase = any of Homologues of anthranilate phosphoribosyltransferase (Os02g0131200), Homologues of anthranilate phosphoribosyltransferase (Os03g0126000)
  Homologues of anthranilate phosphoribosyltransferase (Os02g0131200) = any of LOC103403050, LOC103452016
  Homologues of anthranilate phosphoribosyltransferase (Os03g0126000) = any of LOC103437705, LOC103415235
Followed by: step 3

Step 3: Phosphoribosylanthranilate isomerase
Reaction: N-(5'-phosphoribosyl)-anthranilate -> 1-(o-carboxyphenylamino)-1'-deoxyribulose-5'-phosphate
Takes place in: chloroplast
Catalyst: LOC103432835, phosphoribosylanthranilate isomerase activity (EC 5.3.1.24)
Where:
  1-(o-carboxyphenylamino)-1'-deoxyribulose-5'-phosphate = 1-(2-carboxyphenylamino)-1-deoxy-D-ribulose 5-phosphate
Followed by: step 4

Step 4: indole-3-glycerol-phosphate synthase
Reaction: 1-(o-carboxyphenylamino)-1'-deoxyribulose-5'-phosphate -> CO2 + H2O + indole-3-glycerol-phosphate
Takes place in: chloroplast
Catalyst: Homologues of indole-3-glycerol phosphate synthase (Os09g0255400), indole-3-glycerol-phosphate synthase activity (EC 4.1.1.48)
Where:
  indole-3-glycerol-phosphate = 1-C-(indol-3-yl)glycerol 3-phosphate
  Homologues of indole-3-glycerol phosphate synthase (Os09g0255400) = any of LOC103426003, LOC103443011
Followed by: step 5

Step 5: Indole-3-glycerol-phosphate lyase
Reaction: indole-3-glycerol-phosphate -> D-glyceraldehyde-3-phosphate + indole
Takes place in: chloroplast
Catalyst: tryptophan synthase, indole-3-glycerol-phosphate lyase activity (EC 4.1.2.8)
Where:
  D-glyceraldehyde-3-phosphate = glyceraldehyde 3-phosphate
  indole = 1H-indole
  tryptophan synthase = complex of Homologues of Tryptophan synthase alpha-subunit (Os03g0797500), tryptophan synthase beta subunit
  Homologues of Tryptophan synthase alpha-subunit (Os03g0797500) = any of LOC103445713, LOC103435676, MD17G0210200
  tryptophan synthase beta subunit = any of Homologues of tryptophan synthase beta chain 1 (Os08g0135900), LOC103425912
  Homologues of tryptophan synthase beta chain 1 (Os08g0135900) = any of MD11G0179000, LOC103407959
Followed by: step 6

Step 6: Tryptophan synthase
Reaction: L-Ser + indole -> H2O + L-Trp
Takes place in: chloroplast
Catalyst: tryptophan synthase, tryptophan synthase activity (EC 4.2.1.20)
Where:
  L-Ser = L-serine zwitterion
  L-Trp = L-tryptophan zwitterion

Participating genes (20): LOC103403050, LOC103407959, LOC103415235, LOC103423839, LOC103425912, LOC103426003, LOC103429443, LOC103432835, LOC103435676, LOC103437705, LOC103443011, LOC103445713, LOC103447659, LOC103452016, LOC103455126, MD07G0178300, MD11G0063700, MD11G0064000, MD11G0179000, MD17G0210200